Organism: Egretta garzetta. Proteins placed by automatic annotation (unreviewed entries).

Member: ribonucleoside-diphosphate reductase (EC 1.17.4.1). Genes: Z169_14101 (A0A091IXM3)
  a 2'-deoxyribonucleoside 5'-diphosphate + [thioredoxin]-disulfide + H2O = a ribonucleoside 5'-diphosphate + [thioredoxin]-dithiol [RHEA:23252]

Pathway: DNA replication (genetic information processing) in Egretta garzetta.
